Protein biosynthesis > translation initiation > Pre-Initiation Complex (PIC) module > eIF2 Met-tRNA binding factor activity > eIF2 Met-tRNA binding factor complex > component eIF2-beta
Sorghum bicolor, MapMan bin assignment (PLAZA 5.0)

Identifier: 17.4.1.2.1.2
Parent bin: Protein biosynthesis > translation initiation > Pre-Initiation Complex (PIC) module > eIF2 Met-tRNA binding factor activity > eIF2 Met-tRNA binding factor complex

Genes assigned to this bin (2):
- LOC8082346 (eukaryotic translation initiation factor 2 subunit beta)
- LOC110432389 (eukaryotic translation initiation factor 2 subunit beta-like)
